Carbohydrate-active enzymes of one genome, by CAZy family (locus or protein name [GenBank protein]).
Glycoside Hydrolases (GH) in 30 proteins; GlycosylTransferases (GT) in 34 proteins; Polysaccharide Lyases (PL) in 2 proteins; Carbohydrate Esterases (CE) in 3 proteins; Carbohydrate-Binding Modules (CBM) in 6 proteins

GH1
  DCL27_02475 [UCQ00685.1]
GH2
  DCL27_07385 [UCQ01573.1]
GH3
  DCL27_09025 (NagZ) [UCP98856.1]
  DCL27_05200 (BglX) [UCQ01160.1]
GH4
  DCL27_02300 [UCQ00654.1]
  DCL27_07115 [UCQ01522.1]
  DCL27_07475 [UCQ01588.1]
GH8
  DCL27_00745 (BcsZ) [UCQ00368.1]
GH20
  DCL27_04210 [UCQ01791.1]
GH23
  DCL27_12750 (MltF) [UCP99520.1]
  DCL27_09150 [UCP98880.1]
  DCL27_15235 (MltC) [UCP99962.1]
  DCL27_03970 [UCQ00942.1]
  DCL27_13895 (SltY) [UCQ01883.1]
GH23+CBM50+CBM50
  DCL27_03190 (MltD) [UCQ00810.1]
GH24
  DCL27_00345 [UCQ00298.1]
  DCL27_12490 [UCP99474.1]
GH73
  DCL27_10665 (FlgJ) [UCP99145.1]
GH77
  DCL27_01105 (MalQ) [UCQ00436.1]
GH102
  DCL27_13015 (MltA) [UCP99573.1]
GH103
  DCL27_04725 (MltB) [UCQ01072.1]
GH105
  DCL27_04625 [UCQ01053.1]
GH108
  DCL27_07855 [UCQ01654.1]
GH154
  DCL27_04640 [UCQ01056.1]
GH186
  DCL27_11040 [UCP99212.1]
GHnc
  DCL27_17565 [UCQ01984.1]
  DCL27_06445 (MltG) [UCQ01401.1]
GT2
  DCL27_16175 [UCQ00122.1]
  DCL27_10450 (ArnC) [UCP99106.1]
  DCL27_00735 (BcsA) [UCQ00366.1]
  DCL27_11035 (MdoH) [UCP99211.1]
  DCL27_16220 [UCQ00131.1]
  DCL27_10845 [UCP99175.1]
  DCL27_07370 [UCQ01570.1]
  DCL27_07405 [UCQ01577.1]
GT4
  DCL27_16210 [UCQ00129.1]
  DCL27_10820 [UCP99171.1]
  DCL27_16185 [UCQ00124.1]
  DCL27_10825 [UCP99172.1]
  DCL27_16205 [UCQ00128.1]
  DCL27_16190 [UCQ00125.1]
GT5
  DCL27_01080 (GlgA) [UCQ00431.1]
GT9
  DCL27_16200 (RfaQ) [UCQ00127.1]
  DCL27_16170 (RfaC) [UCQ00121.1]
  DCL27_16165 (RfaF) [UCQ00120.1]
GT19
  DCL27_12860 (LpxB) [UCP99542.1]
GT26
  DCL27_16005 (RffM) [UCQ00088.1]
GT28
  DCL27_13395 (MurG) [UCP99641.1]
GT30
  DCL27_16215 (WaaA) [UCQ00130.1]
GT35
  DCL27_01110 (MalP) [UCQ00437.1]
  DCL27_03855 (GlgP) [UCQ00920.1]
  DCL27_01075 (GlgP) [UCQ01927.1]
GT51
  DCL27_01250 (MrcA) [UCQ00465.1]
  DCL27_13950 (MtgA) [UCP99736.1]
  DCL27_13115 (MrcB) [UCP99589.1]
GT56
  DCL27_16015 [UCQ00090.1]
GT83
  DCL27_10435 (ArnT) [UCP99103.1]
GT119
  DCL27_13400 (FtsW) [UCP99642.1]
  DCL27_04020 (MrdB) [UCQ00952.1]
GT120
  DCL27_16010 (WzyE) [UCQ00089.1]
GT121
  DCL27_16180 [UCQ00123.1]
PL8
  DCL27_02725 [UCQ00732.1]
  DCL27_02730 [UCQ00733.1]
CE9
  DCL27_04620 (NagA) [UCQ01796.1]
  DCL27_04180 (NagA) [UCQ00976.1]
CE11
  DCL27_13365 (LpxC) [UCP99637.1]
CBM34+GH13
  DCL27_11970 (MalZ) [UCP99374.1]
CBM48+GH13
  DCL27_01090 (GlgX) [UCQ00433.1]
  DCL27_01095 (GlgB) [UCQ00434.1]
CBM50
  DCL27_02930 (NlpD) [UCQ00770.1]
CBM50+CBM50
  DCL27_14865 (AmiB) [UCQ01897.1]

Name of this entry: Edwardsiella tarda ATCC 15947 = NBRC 105688.